MapMan bin: Nucleotide metabolism > purines > catabolism
Species: Brassica rapa
Database: MapMan bin assignment (PLAZA 5.0)
Identifier: 6.1.5
Parent bin: Nucleotide metabolism > purines
Child terms with annotated genes: Nucleotide metabolism > purines > catabolism > 5'-nucleotidase (2); Nucleotide metabolism > purines > catabolism > ureidoglycolate amidohydrolase (1); Nucleotide metabolism > purines > catabolism > guanosine deaminase (GSDA) (2); Nucleotide metabolism > purines > catabolism > NSH1-NSH2 nucleoside hydrolase heterodimer (4); Nucleotide metabolism > purines > catabolism > xanthine dehydrogenase (XDH) (2); Nucleotide metabolism > purines > catabolism > urate oxidase (UOX) (1); Nucleotide metabolism > purines > catabolism > S-allantoin synthase (TTL) (1); Nucleotide metabolism > purines > catabolism > allantoinase (1); Nucleotide metabolism > purines > catabolism > allantoate amidohydrolase (AAH) (1); Nucleotide metabolism > purines > catabolism > ureidoglycine aminohydrolase (2)

Nucleotide metabolism > purines > catabolism > 5'-nucleotidase (2):
BraA07t30538Z, BraA07t31622Z

Nucleotide metabolism > purines > catabolism > ureidoglycolate amidohydrolase (1):
BraA06t27649Z

Nucleotide metabolism > purines > catabolism > guanosine deaminase (GSDA) (2):
BraA03t12584Z, BraA06t26700Z

Nucleotide metabolism > purines > catabolism > NSH1-NSH2 nucleoside hydrolase heterodimer (4):
- BraA05t19907Z
- BraA09t42066Z
- BraA03t11255Z
- BraA08t35542Z

Nucleotide metabolism > purines > catabolism > xanthine dehydrogenase (XDH) (2):
BraA01t00348Z, BraA09t35819Z

Nucleotide metabolism > purines > catabolism > urate oxidase (UOX) (1):
BraA07t28684Z

Nucleotide metabolism > purines > catabolism > S-allantoin synthase (TTL) (1):
BraA02t05859Z

Nucleotide metabolism > purines > catabolism > allantoinase (1):
BraA09t38162Z

Nucleotide metabolism > purines > catabolism > allantoate amidohydrolase (AAH) (1):
BraA03t14305Z

Nucleotide metabolism > purines > catabolism > ureidoglycine aminohydrolase (2):
- BraA01t01953Z
- BraA03t14117Z
